Organism: Schleiferilactobacillus perolens DSM 12744. Proteins placed by automatic annotation (unreviewed entries).

Sub-pathway: L-tryptophan from chorismate
Step 2 of 5: anthranilate phosphoribosyltransferase (EC 2.4.2.18). Genes: trpD (FD09_GL000405, A0A0R1NB46)
  N-(5-phospho-beta-D-ribosyl)anthranilate + diphosphate = 5-phospho-alpha-D-ribose 1-diphosphate + anthranilate [RHEA:11768]
Step 3 of 5: phosphoribosylanthranilate isomerase (EC 5.3.1.24). Genes: trpF (FD09_GL000403, A0A0R1NEN8)
  N-(5-phospho-beta-D-ribosyl)anthranilate = 1-(2-carboxyphenylamino)-1-deoxy-D-ribulose 5-phosphate [RHEA:21540]
Step 4 of 5: indole-3-glycerol-phosphate synthase (EC 4.1.1.48). Genes: trpC (FD09_GL000404, A0A0R1N4Y4)
  1-(2-carboxyphenylamino)-1-deoxy-D-ribulose 5-phosphate + H(+) = (1S,2R)-1-C-(indol-3-yl)glycerol 3-phosphate + CO2 + H2O [RHEA:23476]
Step 5 of 5: tryptophan synthase (EC 4.2.1.20). Genes: trpA (FD09_GL000401, A0A0R1N367), trpB (FD09_GL000402, A0A0R1N3E9)
  (1S,2R)-1-C-(indol-3-yl)glycerol 3-phosphate + L-serine = D-glyceraldehyde 3-phosphate + L-tryptophan + H2O [RHEA:10532]

Pathway: L-tryptophan biosynthesis (amino-acid biosynthesis) in Schleiferilactobacillus perolens DSM 12744.
